Transferases: transferring sulfur-containing groups (EC 2.8) in the metabolic network rhea_CAMJE of Campylobacter jejuni subsp. jejuni serotype O:2 (strain ATCC 700819 / NCTC 11168)

- biotin synthase: (4R,5S)-dethiobiotin + 2 reduced [2Fe-2S]-[ferredoxin] + (sulfur carrier)-SH + 2 S-adenosyl-L-methionine <=> 2 oxidized [2Fe-2S]-[ferredoxin] + (sulfur carrier)-H + 2 5'-deoxyadenosine + biotin + 2 L-methionine [generic compartment 1]. Genes: bioB. EC 2.8.1.6
- thiazole synthase: [ThiS sulfur-carrier protein]-C-terminal Gly-Gly + 2-[(2R,5Z)-2-carboxy-4-methylthiazol-5(2H)-ylidene]ethyl phosphate + 2 H2O <=> [ThiS sulfur-carrier protein]-C-terminal-Gly-aminoethanethioate + 2-iminoacetate + 1-deoxy-D-xylulose 5-phosphate [generic compartment 1]. Genes: thiG. EC 2.8.1.10
- tRNA-2-methylthio-N(6)-dimethylallyladenosine synthase: N(6)-dimethylallyladenosine(37) in tRNA + (sulfur carrier)-SH + AH2 + 2 S-adenosyl-L-methionine <=> 2-methylsulfanyl-N(6)-dimethylallyladenosine(37) in tRNA + (sulfur carrier)-H + S-adenosyl-L-homocysteine + 5'-deoxyadenosine + A + L-methionine [generic compartment 1]. Genes: miaB. EC 2.8.4.3
- [ribosomal protein uS12] (aspartate(89)-C(3))-methylthiotransferase: 3-methylsulfanyl-L-aspartate(89)-[ribosomal protein uS12]-hydrogen + (sulfur carrier)-H + S-adenosyl-L-homocysteine + 5'-deoxyadenosine + A + L-methionine <=> L-aspartate(89)-[ribosomal protein uS12]-hydrogen + (sulfur carrier)-SH + AH2 + 2 S-adenosyl-L-methionine [generic compartment 1]. Genes: Cj1454c. EC 2.8.4.4
- tRNA-uridine 2-sulfurtransferase: L-cysteinyl-[protein] + 2-thiouridine(34) in tRNA + diphosphate + AMP + A <=> S-sulfanyl-L-cysteinyl-[protein] + uridine(34) in tRNA + AH2 + ATP [generic compartment 1]. Genes: mnmA. EC 2.8.1.13
